# Vibrio campbellii DX230701

Carbohydrate-active enzymes of this genome, by CAZy family (locus or protein name [GenBank protein]).
Taxonomy ID: 680
Lineage: cellular organisms; Bacteria; Pseudomonadati; Pseudomonadota; Gammaproteobacteria; Vibrionales; Vibrionaceae; Vibrio; Vibrio harveyi group
Glycoside Hydrolases (GH) in 64 proteins; GlycosylTransferases (GT) in 35 proteins; Carbohydrate Esterases (CE) in 3 proteins; Auxiliary Activitys (AA) in 2 proteins; Carbohydrate-Binding Modules (CBM) in 30 proteins

GH1
  ACPSLZ_16780 [XRN11190.1]
  ACPSLZ_25850 [XRN11061.1]
GH2
  ACPSLZ_05725 [XRN09611.1]
  ACPSLZ_03750 (EbgA) [XRN09237.1]
  ACPSLZ_19020 [XRN11620.1]
GH3
  ACPSLZ_16715 [XRN11177.1]
  ACPSLZ_13525 (NagZ) [XRN08087.1]
  ACPSLZ_17440 [XRN11321.1]
  ACPSLZ_07315 [XRN09912.1]
GH4
  ACPSLZ_04480 [XRN09374.1]
  ACPSLZ_02300 [XRN08989.1]
GH8
  ACPSLZ_12130 (BcsZ) [XRN07847.1]
GH9
  ACPSLZ_03310 [XRN09151.1]
GH13
  ACPSLZ_17995 [XRN11426.1]
  ACPSLZ_18185 [XRN11461.1]
  ACPSLZ_12695 (TreC) [XRN07933.1]
  ACPSLZ_17770 [XRN11386.1]
  ACPSLZ_24220 [XRN10749.1]
  ACPSLZ_21735 (AmyS) [XRN10280.1]
GH18
  ACPSLZ_20085 [XRN11823.1]
GH18+CBM5
  ACPSLZ_16835 [XRN11201.1]
GH18+CBM73
  ACPSLZ_21605 [XRN10259.1]
GH19
  ACPSLZ_20725 [XRN11945.1]
  ACPSLZ_21230 [XRN10187.1]
GH19+CBM5
  ACPSLZ_13115 [XRN08013.1]
GH20
  ACPSLZ_03300 [XRN09149.1]
  ACPSLZ_19775 [XRN11764.1]
  ACPSLZ_12385 [XRN07893.1]
GH23
  ACPSLZ_12925 (MltF) [XRN07979.1]
  ACPSLZ_13495 [XRN08081.1]
  ACPSLZ_25510 [XRN12101.1]
  ACPSLZ_13470 [XRN08076.1]
  ACPSLZ_10430 [XRN07527.1]
  ACPSLZ_02430 (MltC) [XRN08995.1]
  ACPSLZ_03825 (MltC) [XRN09251.1]
GH23+CBM50+CBM50+CBM50
  ACPSLZ_04300 [XRN09340.1]
GH36
  ACPSLZ_05740 [XRN09614.1]
  ACPSLZ_10060 [XRN07454.1]
GH38
  ACPSLZ_17765 [XRN11385.1]
GH63
  ACPSLZ_03730 (YgjK) [XRN09233.1]
  ACPSLZ_16530 (YgjK) [XRN11142.1]
GH73
  ACPSLZ_12255 (FlgJ) [XRN07869.1]
GH77
  ACPSLZ_18170 (MalQ) [XRN11458.1]
GH92
  ACPSLZ_18655 [XRN11550.1]
  ACPSLZ_18645 [XRN11548.1]
  ACPSLZ_18640 [XRN11547.1]
  ACPSLZ_18650 [XRN11549.1]
  ACPSLZ_18635 [XRN11546.1]
GH94
  ACPSLZ_07285 [XRN09906.1]
  ACPSLZ_03295 [XRN09148.1]
GH102
  ACPSLZ_03945 (MltA) [XRN09273.1]
GH103
  ACPSLZ_11775 [XRN07779.1]
GH149
  ACPSLZ_16735 [XRN11181.1]
GHnc
  ACPSLZ_11735 [XRN07772.1]
  ACPSLZ_26090 [XRN12192.1]
  ACPSLZ_03060 [XRN10097.1]
  ACPSLZ_08335 [XRN07129.1]
GT1
  ACPSLZ_14315 [XRN08238.1]
GT2
  ACPSLZ_17695 [XRN11371.1]
  ACPSLZ_12140 (BcsA) [XRN07849.1]
  ACPSLZ_15120 [XRN08392.1]
  ACPSLZ_14940 [XRN08359.1]
  ACPSLZ_08670 [XRN07192.1]
  ACPSLZ_05920 [XRN09647.1]
  ACPSLZ_09805 [XRN07405.1]
  ACPSLZ_14870 [XRN08345.1]
GT4
  ACPSLZ_08635 [XRN07185.1]
  ACPSLZ_15125 [XRN08393.1]
  ACPSLZ_08630 [XRN07184.1]
  ACPSLZ_14860 [XRN08343.1]
  ACPSLZ_24435 [XRN10792.1]
  ACPSLZ_08640 [XRN07186.1]
  ACPSLZ_24450 [XRN10795.1]
  ACPSLZ_08665 [XRN07191.1]
GT5
  ACPSLZ_11085 (GlgA) [XRN07652.1]
GT9
  ACPSLZ_15025 (WaaF) [XRN08375.1]
  ACPSLZ_15115 [XRN08391.1]
GT19
  ACPSLZ_04255 (LpxB) [XRN09331.1]
GT25
  ACPSLZ_15090 [XRN08387.1]
GT28
  ACPSLZ_13925 (MurG) [XRN08163.1]
GT30
  ACPSLZ_15030 (WaaA) [XRN08376.1]
GT35
  ACPSLZ_18165 [XRN11457.1]
GT51
  ACPSLZ_01570 [XRN08859.1]
  ACPSLZ_03245 (MrcB) [XRN09138.1]
  ACPSLZ_18180 (MtgA) [XRN11460.1]
GT119
  ACPSLZ_17180 (RodA) [XRN11270.1]
  ACPSLZ_12655 (RodA) [XRN07925.1]
  ACPSLZ_13930 (FtsW) [XRN08164.1]
GT121
  ACPSLZ_08650 [XRN07188.1]
GT122
  ACPSLZ_14945 [XRN08360.1]
GTnc
  ACPSLZ_08655 [XRN07189.1]
  ACPSLZ_15135 [XRN08395.1]
CE4+CBM12+CBM12
  ACPSLZ_02280 (CoD) [XRN08985.1]
CE9
  ACPSLZ_12015 (NagA) [XRN07824.1]
CE11
  ACPSLZ_13900 (LpxC) [XRN08158.1]
AA10+CBM5
  ACPSLZ_08900 [XRN07233.1]
  ACPSLZ_16605 [XRN12037.1]
CBM5
  ACPSLZ_24585 [XRN10821.1]
  ACPSLZ_08815 [XRN07216.1]
  ACPSLZ_17710 [XRN11374.1]
CBM5+CBM5
  ACPSLZ_08820 [XRN07217.1]
CBM5+CBM73
  ACPSLZ_07990 [XRN10039.1]
CBM5+CBM73+GH18
  ACPSLZ_04090 [XRN09300.1]
CBM5+GH18+CBM5
  ACPSLZ_22405 [XRN10404.1]
CBM12
  ACPSLZ_07260 [XRN09901.1]
CBM13
  ACPSLZ_07255 [XRN10124.1]
  ACPSLZ_20310 [XRN11865.1]
CBM32
  ACPSLZ_00240 [XRN08645.1]
CBM34+GH13
  ACPSLZ_05385 (MalZ) [XRN09546.1]
CBM41+CBM48+GH13
  ACPSLZ_18005 (PulA) [XRN11428.1]
CBM48+GH13
  ACPSLZ_18175 (GlgB) [XRN11459.1]
  ACPSLZ_17975 (GlgX) [XRN11422.1]
CBM50
  ACPSLZ_16040 [XRN08558.1]
  ACPSLZ_02780 [XRN09064.1]
CBM50+CBM50+CBM50
  ACPSLZ_01260 [XRN08802.1]
CBM69
  ACPSLZ_17990 [XRN11425.1]
CBM73+GH18
  ACPSLZ_22885 [XRN10492.1]